EMBL GEMs Hahella chejuensis KCTC 2396: 4 hydroxyphenylacetate catabolism
Organism: Hahella chejuensis KCTC 2396
3 reactions and 1 gene.
The model file names no subsystems; reactions are grouped by the subsystem or pathway that their identifiers have in BiGG, VMH, KEGG or MetaCyc, so a group may be only a fragment of its pathway.

reaction | equation | compartment | EC | gene rule | PMID
HPA3MO: 4 hydroxyphenylacetate 3 monooxygenase nadh | H+ + NADH + O2 + 4-Hydroxyphenylacetate → H2O + NAD+ + 3-4-Dihydroxyphenylacetate | cytosol | 1.14.14.9 | - | -
DHPDO: 3 4 dihydroxyphenylacetate 2 3 dioxygenase | O2 + 3-4-Dihydroxyphenylacetate → H+ + 2-Hydroxy-5-carboxymethylmuconate-Semialdehyde | cytosol | 1.13.11.15 | - | -
OPTCCL: 5 carboxy 2 oxohept 3 enedioate decarboxylation | H+ + 5-Carboxy-2-oxohept-3-enedioate → CO2 + 2-Hydroxyhepta-2-4-dienedioate | cytosol | - | WP_011395574.1 | -